Organism: Moschus moschiferus. Proteins placed by automatic annotation (unreviewed entries).

Member: 1-acylglycerophosphocholine O-acyltransferase (EC 2.3.1.23); 1-acylglycerol-3-phosphate O-acyltransferase (EC 2.3.1.51); 1-alkylglycerophosphocholine O-acetyltransferase (EC 2.3.1.67); plasmalogen synthase (EC 2.3.1.25). Genes: LPCAT2 (A0A8C6DDE3)
  a 1-acyl-sn-glycero-3-phosphocholine + an acyl-CoA = a 1,2-diacyl-sn-glycero-3-phosphocholine + CoA [RHEA:12937]
  1-hexadecanoyl-sn-glycero-3-phosphocholine + (9Z)-octadecenoyl-CoA = 1-hexadecanoyl-2-(9Z-octadecenoyl)-sn-glycero-3-phosphocholine + CoA [RHEA:35991]
  a 1-acyl-sn-glycero-3-phosphate + an acyl-CoA = a 1,2-diacyl-sn-glycero-3-phosphate + CoA [RHEA:19709]
  a 1-O-alkyl-sn-glycero-3-phosphocholine + acetyl-CoA = a 1-O-alkyl-2-acetyl-sn-glycero-3-phosphocholine + CoA [RHEA:18461]
  a 1-O-(1Z-alkenyl)-sn-glycero-3-phosphocholine + an acyl-CoA = a 1-O-(1Z-alkenyl)-2-acyl-sn-glycero-3-phosphocholine + CoA [RHEA:10344]
  1-hexadecanoyl-sn-glycero-3-phosphocholine + acetyl-CoA = 1-hexadecanoyl-2-acetyl-sn-glycero-3-phosphocholine + CoA [RHEA:37703]
  1-O-hexadecyl-sn-glycero-3-phosphocholine + acetyl-CoA = 1-O-hexadecyl-2-acetyl-sn-glycero-3-phosphocholine + CoA [RHEA:37719]
  1-hexadecanoyl-sn-glycero-3-phosphate + (9Z)-octadecenoyl-CoA = 1-hexadecanoyl-2-(9Z-octadecenoyl)-sn-glycero-3-phosphate + CoA [RHEA:33187]
  1-(9Z-octadecenoyl)-sn-glycero-3-phosphate + (9Z)-octadecenoyl-CoA = 1,2-di-(9Z-octadecenoyl)-sn-glycero-3-phosphate + CoA [RHEA:37131]
  1-(9Z-octadecenoyl)-sn-glycero-3-phosphate + hexadecanoyl-CoA = 1-(9Z)-octadecenoyl-2-hexadecanoyl-sn-glycero-3-phosphate + CoA [RHEA:37143]
  heptadecanoyl-CoA + 1-(9Z-octadecenoyl)-sn-glycero-3-phosphate = 1-(9Z)-octadecenoyl-2-heptadecanoyl-sn-glycero-3-phosphate + CoA [RHEA:37155]
  1-(9Z-octadecenoyl)-sn-glycero-3-phosphate + tetradecanoyl-CoA = 1-(9Z)-octadecenoyl-2-tetradecanoyl-sn-glycero-3-phosphate + CoA [RHEA:37171]
  1-octadecanoyl-sn-glycero-3-phosphate + (9Z)-octadecenoyl-CoA = 1-octadecanoyl-2-(9Z-octadecenoyl)-sn-glycero-3-phosphate + CoA [RHEA:37163]
  1-heptadecanoyl-sn-glycero-3-phosphate + (9Z)-octadecenoyl-CoA = 1-heptadecanoyl-2-(9Z)-octadecenoyl-sn-glycero-3-phosphate + CoA [RHEA:37151]
  1-O-octadecyl-sn-glycero-3-phosphocholine + acetyl-CoA = 1-O-octadecyl-2-acetyl-sn-glycero-3-phosphocholine + CoA [RHEA:37699]
  nonadecanoyl-CoA + 1-(9Z-octadecenoyl)-sn-glycero-3-phosphate = 1-(9Z)-octadecenoyl-2-nonadecanoyl-sn-glycero-3-phosphate + CoA [RHEA:37595]
  1-O-octadecyl-sn-glycero-3-phosphocholine + (5Z,8Z,11Z,14Z)-eicosatetraenoyl-CoA = 1-O-octadecyl-2-(5Z,8Z,11Z,14Z)-eicosatetraenoyl-sn-glycero-3-phosphocholine + CoA [RHEA:37747]
  1-octadecanoyl-sn-glycero-3-phosphocholine + acetyl-CoA = 1-octadecanoyl-2-acetyl-sn-glycero-3-phosphocholine + CoA [RHEA:37707]
  pentadecanoyl-CoA + 1-(9Z-octadecenoyl)-sn-glycero-3-phosphate = 1-(9Z)-octadecenoyl-2-pentadecanoyl-sn-glycero-3-phosphate + CoA [RHEA:37175]
  a 1-O-(1Z-alkenyl)-sn-glycero-3-phosphocholine + acetyl-CoA = 1-O-(1Z)-alkenyl-2-acetyl-sn-glycero-3-phosphocholine + CoA [RHEA:37711]
  1-(9Z-octadecenoyl)-sn-glycero-3-phosphate + (9Z,12Z)-octadecadienoyl-CoA = 1-(9Z)-octadecenoyl-2-(9Z,12Z)-octadecadienoyl-sn-glycero-3-phosphate + CoA [RHEA:37159]
Member: phosphatidate phosphatase (EC 3.1.3.4); diacylglycerol diphosphate phosphatase (EC 3.6.1.75); 2-lysophosphatidate phosphatase (EC 3.1.3.106). Genes: PLPP1 (A0A8C6CEA6)
  a 1,2-diacyl-sn-glycero-3-phosphate + H2O = a 1,2-diacyl-sn-glycerol + phosphate [RHEA:27429]
  an N-acylsphing-4-enine 1-phosphate + H2O = an N-acylsphing-4-enine + phosphate [RHEA:33743]
  1,2-dihexadecanoyl-sn-glycero-3-phosphate + H2O = 1,2-dihexadecanoyl-sn-glycerol + phosphate [RHEA:43236]
  (9Z)-octadecenoyl-sn-glycero-3-phosphate + H2O = (9Z-octadecenoyl)-glycerol + phosphate [RHEA:50884]
  1,2-di-(9Z-octadecenoyl)-sn-glycero-3-phosphate + H2O = 1,2-di-(9Z-octadecenoyl)-sn-glycerol + phosphate [RHEA:43244]
  N-(9Z-octadecenoyl)-ethanolamine phosphate + H2O = N-(9Z-octadecenoyl) ethanolamine + phosphate [RHEA:62160]
  N-(octanoyl)-sphing-4-enine-1-phosphate + H2O = N-octanoylsphing-4-enine + phosphate [RHEA:62040]
  sphing-4-enine 1-phosphate + H2O = sphing-4-enine + phosphate [RHEA:27518]
  a monoacyl-sn-glycero-3-phosphate + H2O = a monoacylglycerol + phosphate [RHEA:46736]
  a 1,2-diacyl-sn-glycerol 3-diphosphate + H2O = a 1,2-diacyl-sn-glycero-3-phosphate + phosphate + H(+) [RHEA:27449]
  1-(9Z-octadecenoyl)-sn-glycero-3-phosphate + H2O = 1-(9Z-octadecenoyl)-sn-glycerol + phosphate [RHEA:39835]
  a 1-acyl-sn-glycero-3-phosphate + H2O = a 1-acyl-sn-glycerol + phosphate [RHEA:33155]
  1-hexadecanoyl-2-(9Z-octadecenoyl)-sn-glycero-3-phosphate + H2O = 1-hexadecanoyl-2-(9Z-octadecenoyl)-sn-glycerol + phosphate [RHEA:41255]
Member: phosphatidate phosphatase (EC 3.1.3.4); diacylglycerol diphosphate phosphatase (EC 3.6.1.75). Genes: PLPP5 (A0A8C6CRH5)
  a 1,2-diacyl-sn-glycero-3-phosphate + H2O = a 1,2-diacyl-sn-glycerol + phosphate [RHEA:27429]
  1-(9Z-octadecenoyl)-sn-glycero-3-phosphate + H2O = 1-(9Z-octadecenoyl)-sn-glycerol + phosphate [RHEA:39835]
  a 1,2-diacyl-sn-glycerol 3-diphosphate + H2O = a 1,2-diacyl-sn-glycero-3-phosphate + phosphate + H(+) [RHEA:27449]
  1,2-dioctanoyl-sn-glycero-3-diphosphate + H2O = 1,2-dioctanoyl-sn-glycero-3-phosphate + phosphate + H(+) [RHEA:42856]
  1,2-dioctanoyl-sn-glycero-3-phosphate + H2O = 1,2-dioctanoyl-sn-glycerol + phosphate [RHEA:42860]
Member: phosphatidate phosphatase (EC 3.1.3.4); diacylglycerol diphosphate phosphatase (EC 3.6.1.75). Genes: PLPP4 (A0A8C6DXY8)
  a 1,2-diacyl-sn-glycero-3-phosphate + H2O = a 1,2-diacyl-sn-glycerol + phosphate [RHEA:27429]
  1-(9Z-octadecenoyl)-sn-glycero-3-phosphate + H2O = 1-(9Z-octadecenoyl)-sn-glycerol + phosphate [RHEA:39835]
  a 1,2-diacyl-sn-glycerol 3-diphosphate + H2O = a 1,2-diacyl-sn-glycero-3-phosphate + phosphate + H(+) [RHEA:27449]
  1,2-dioctanoyl-sn-glycero-3-phosphate + H2O = 1,2-dioctanoyl-sn-glycerol + phosphate [RHEA:42860]
  1,2-dioctanoyl-sn-glycero-3-diphosphate + H2O = 1,2-dioctanoyl-sn-glycero-3-phosphate + phosphate + H(+) [RHEA:42856]
Member: phosphatidate phosphatase (EC 3.1.3.4); diacylglycerol diphosphate phosphatase (EC 3.6.1.75); 2-lysophosphatidate phosphatase (EC 3.1.3.106). Genes: PLPP1 (A0A8C6CFL3)
  a 1,2-diacyl-sn-glycero-3-phosphate + H2O = a 1,2-diacyl-sn-glycerol + phosphate [RHEA:27429]
  N-(9Z-octadecenoyl)-ethanolamine phosphate + H2O = N-(9Z-octadecenoyl) ethanolamine + phosphate [RHEA:62160]
  1,2-di-(9Z-octadecenoyl)-sn-glycero-3-phosphate + H2O = 1,2-di-(9Z-octadecenoyl)-sn-glycerol + phosphate [RHEA:43244]
  1,2-dihexadecanoyl-sn-glycero-3-phosphate + H2O = 1,2-dihexadecanoyl-sn-glycerol + phosphate [RHEA:43236]
  a monoacyl-sn-glycero-3-phosphate + H2O = a monoacylglycerol + phosphate [RHEA:46736]
  N-(octanoyl)-sphing-4-enine-1-phosphate + H2O = N-octanoylsphing-4-enine + phosphate [RHEA:62040]
  sphing-4-enine 1-phosphate + H2O = sphing-4-enine + phosphate [RHEA:27518]
  an N-acylsphing-4-enine 1-phosphate + H2O = an N-acylsphing-4-enine + phosphate [RHEA:33743]
  (9Z)-octadecenoyl-sn-glycero-3-phosphate + H2O = (9Z-octadecenoyl)-glycerol + phosphate [RHEA:50884]
  1-(9Z-octadecenoyl)-sn-glycero-3-phosphate + H2O = 1-(9Z-octadecenoyl)-sn-glycerol + phosphate [RHEA:39835]
  a 1,2-diacyl-sn-glycerol 3-diphosphate + H2O = a 1,2-diacyl-sn-glycero-3-phosphate + phosphate + H(+) [RHEA:27449]
  1-hexadecanoyl-2-(9Z-octadecenoyl)-sn-glycero-3-phosphate + H2O = 1-hexadecanoyl-2-(9Z-octadecenoyl)-sn-glycerol + phosphate [RHEA:41255]
  a 1-acyl-sn-glycero-3-phosphate + H2O = a 1-acyl-sn-glycerol + phosphate [RHEA:33155]
Other members. Genes: PLPP5 (A0A8C6CUJ5), LPCAT1 (A0A8C6E8M5), ENSMMSG00000020851.1 (A0A8C6EBC4), LPCAT4 (A0A8C6EE22)

Pathway: phospholipid metabolism (lipid metabolism) in Moschus moschiferus.
